One subsystem of 9541 (GEMsforTrophicLevels), a genome-scale metabolic model of Macaca fascicularis: 8 reactions and 8 genes.

1. HMR_3356, EC 1.3.3.6
   (13Z)-eicosenoyl-CoA + O2 -> H2O2 + trans,cis-2,13-eicosadienoyl-CoA  (peroxisome)
   Genes: ACOX3

2. HMR_3357, EC 4.2.1.17
   H2O + trans,cis-2,13-eicosadienoyl-CoA -> 3(S)-hydroxy-13-cis-eicosenoyl-CoA  (peroxisome)
   Genes: ECI1 and ECI2 and HADHA and EHHADH

3. HMR_3358, EC 1.1.1.35, 1.1.1.211
   3(S)-hydroxy-13-cis-eicosenoyl-CoA + NAD+ -> 3-oxo-13-cis-eicosenoyl-CoA + H+ + NADH  (peroxisome)
   Genes: HSD17B4 and ACAA1 and EHHADH

4. HMR_3359, EC 2.3.1.16
   3-oxo-13-cis-eicosenoyl-CoA + CoA -> acetyl-CoA + cis-vaccenoyl-CoA  (peroxisome)
   Genes: MYO5B and ACAA1

5. HMR_3360, EC 1.3.3.6
   cis-vaccenoyl-CoA + O2 -> H2O2 + trans,cis-octadeca-2,11-dienoyl-CoA  (peroxisome)
   Genes: ACOX3

6. HMR_3361, EC 4.2.1.17
   H2O + trans,cis-octadeca-2,11-dienoyl-CoA -> (S)-3-hydroxy-11-cis-octadecenoyl-CoA  (peroxisome)
   Genes: ECI1 and ECI2 and HADHA and EHHADH

7. HMR_3362, EC 1.1.1.35, 1.1.1.211
   (S)-3-hydroxy-11-cis-octadecenoyl-CoA + NAD+ -> 3-oxo-11-cis-octadecenoyl-CoA + H+ + NADH  (peroxisome)
   Genes: HSD17B4 and ACAA1 and EHHADH

8. HMR_3363, EC 2.3.1.16
   3-oxo-11-cis-octadecenoyl-CoA + CoA -> acetyl-CoA + palmitoleoyl-CoA  (peroxisome)
   Genes: MYO5B and ACAA1

Subsystem: Beta oxidation of unsaturated fatty acids (n-7) (peroxisomal)